# Valine, leucine and isoleucine degradation - Pseudarthrobacter chlorophenolicus
KEGG pathway ach00280
Organism: Pseudarthrobacter chlorophenolicus (Prokaryotes > Bacteria > Actinomycetota > Pseudarthrobacter)
Derived from the reference map by orthology, which does not show that the pathway is active here.
Class: Metabolism > Amino acid metabolism

Leucine degradation, leucine => acetoacetate + acetyl-CoA (module M00036, partly present):
1. L-Leucine <=> 4-Methyl-2-oxopentanoate. L-Leucine + 2-Oxoglutarate <=> 4-Methyl-2-oxopentanoate + L-Glutamate (R01090, EC 2.6.1.42). Catalysed by branched-chain amino acid aminotransferase: Achl_2267.
2. 4-Methyl-2-oxopentanoate + Enzyme N6-(lipoyl)lysine => [Dihydrolipoyllysine-residue (2-methylpropanoyl)transferase] S-(3-methylbutanoyl)dihydrolipoyllysine. 4-Methyl-2-oxopentanoate + Thiamin diphosphate <=> 3-Methyl-1-hydroxybutyl-ThPP + CO2 (R07601, EC 1.2.4.4). Catalysed by 2-oxoisovalerate dehydrogenase E1 component subunit alpha: Achl_1399, Achl_2905, Achl_3818; 2-oxoisovalerate dehydrogenase E1 component subunit beta: Achl_1400, Achl_2904, Achl_3817. Then: 3-Methyl-1-hydroxybutyl-ThPP + Enzyme N6-(lipoyl)lysine <=> [Dihydrolipoyllysine-residue (2-methylpropanoyl)transferase] S-(3-methylbutanoyl)dihydrolipoyllysine + Thiamin diphosphate (R07602, EC 1.2.4.4). Catalysed by 2-oxoisovalerate dehydrogenase E1 component subunit alpha: Achl_1399, Achl_2905, Achl_3818; 2-oxoisovalerate dehydrogenase E1 component subunit beta: Achl_1400, Achl_2904, Achl_3817.
3. [Dihydrolipoyllysine-residue (2-methylpropanoyl)transferase] S-(3-methylbutanoyl)dihydrolipoyllysine => 3-Methylbutanoyl-CoA + Enzyme N6-(dihydrolipoyl)lysine. 3-Methylbutanoyl-CoA + Enzyme N6-(dihydrolipoyl)lysine <=> CoA + [Dihydrolipoyllysine-residue (2-methylpropanoyl)transferase] S-(3-methylbutanoyl)dihydrolipoyllysine (R04097, EC 2.3.1.168). Catalysed by 2-oxoisovalerate dehydrogenase E2 component (dihydrolipoyl transacylase): Achl_1401, Achl_2903, Achl_3816.
4. Enzyme N6-(dihydrolipoyl)lysine => Enzyme N6-(lipoyl)lysine. Enzyme N6-(dihydrolipoyl)lysine + NAD+ <=> Enzyme N6-(lipoyl)lysine + NADH + H+ (R07618, EC 1.8.1.4). Catalysed by dihydrolipoyl dehydrogenase: Achl_1606.
5. From the product of step 3: 3-Methylbutanoyl-CoA => 3-Methylcrotonyl-CoA. Reaction R04095. No gene is listed for this step.
6. 3-Methylcrotonyl-CoA => 3-Methylglutaconyl-CoA. ATP + 3-Methylcrotonyl-CoA + HCO3- <=> ADP + Orthophosphate + 3-Methylglutaconyl-CoA (R04138, EC 6.4.1.4). Catalysed by 3-methylcrotonyl-CoA carboxylase alpha subunit: Achl_1404; 3-methylcrotonyl-CoA carboxylase beta subunit: Achl_1403.
7. 3-Methylglutaconyl-CoA <=> (S)-3-Hydroxy-3-methylglutaryl-CoA. Reaction R02085. No gene is listed for this step.
8. (S)-3-Hydroxy-3-methylglutaryl-CoA => Acetoacetate. (S)-3-Hydroxy-3-methylglutaryl-CoA <=> Acetyl-CoA + Acetoacetate (R01360, EC 4.1.3.4). Catalysed by hydroxymethylglutaryl-CoA lyase: Achl_0192.

Further reactions:
  Propanoyl-CoA => (S)-Methylmalonyl-CoA. ATP + Propanoyl-CoA + HCO3- <=> ADP + Orthophosphate + (S)-Methylmalonyl-CoA (R01859, EC 6.4.1.3). Catalysed by acetyl-CoA/propionyl-CoA/long-chain acyl-CoA carboxylase, biotin carboxylase, biotin carboxyl carrier protein: Achl_0174; propionyl-CoA/long-chain acyl-CoA carboxylase carboxyl transferase subunit: Achl_1325; acyl-CoA carboxylase epsilon subunit: Achl_1324.
  3-Methyl-2-oxobutanoic acid + Thiamin diphosphate => 2-Methyl-1-hydroxypropyl-ThPP. 3-Methyl-2-oxobutanoic acid + Thiamin diphosphate <=> 2-Methyl-1-hydroxypropyl-ThPP + CO2 (R07599, EC 1.2.4.4). Catalysed by 2-oxoisovalerate dehydrogenase E1 component subunit alpha: Achl_1399, Achl_2905, Achl_3818; 2-oxoisovalerate dehydrogenase E1 component subunit beta: Achl_1400, Achl_2904, Achl_3817.
  2-Methyl-1-hydroxypropyl-ThPP + Enzyme N6-(lipoyl)lysine <=> [Dihydrolipoyllysine-residue (2-methylpropanoyl)transferase] S-(2-methylpropanoyl)dihydrolipoyllysine + Thiamin diphosphate (R07600, EC 1.2.4.4). Catalysed by 2-oxoisovalerate dehydrogenase E1 component subunit alpha: Achl_1399, Achl_2905, Achl_3818; 2-oxoisovalerate dehydrogenase E1 component subunit beta: Achl_1400, Achl_2904, Achl_3817.
  (S)-3-Methyl-2-oxopentanoic acid + Thiamin diphosphate => 2-Methyl-1-hydroxybutyl-ThPP. (S)-3-Methyl-2-oxopentanoic acid + Thiamin diphosphate <=> 2-Methyl-1-hydroxybutyl-ThPP + CO2 (R07603, EC 1.2.4.4). Catalysed by 2-oxoisovalerate dehydrogenase E1 component subunit alpha: Achl_1399, Achl_2905, Achl_3818; 2-oxoisovalerate dehydrogenase E1 component subunit beta: Achl_1400, Achl_2904, Achl_3817.
  Enzyme N6-(lipoyl)lysine + 2-Methyl-1-hydroxybutyl-ThPP => [Dihydrolipoyllysine-residue (2-methylpropanoyl)transferase] S-(2-methylbutanoyl)dihydrolipoyllysine + Thiamin diphosphate. 2-Methyl-1-hydroxybutyl-ThPP + Enzyme N6-(lipoyl)lysine <=> [Dihydrolipoyllysine-residue (2-methylpropanoyl)transferase] S-(2-methylbutanoyl)dihydrolipoyllysine + Thiamin diphosphate (R07604, EC 1.2.4.4). Catalysed by 2-oxoisovalerate dehydrogenase E1 component subunit alpha: Achl_1399, Achl_2905, Achl_3818; 2-oxoisovalerate dehydrogenase E1 component subunit beta: Achl_1400, Achl_2904, Achl_3817.
  [Dihydrolipoyllysine-residue (2-methylpropanoyl)transferase] S-(2-methylbutanoyl)dihydrolipoyllysine => (S)-2-Methylbutanoyl-CoA + Enzyme N6-(dihydrolipoyl)lysine. (S)-2-Methylbutanoyl-CoA + Enzyme N6-(dihydrolipoyl)lysine <=> CoA + [Dihydrolipoyllysine-residue (2-methylpropanoyl)transferase] S-(2-methylbutanoyl)dihydrolipoyllysine (R03174, EC 2.3.1.168). Catalysed by 2-oxoisovalerate dehydrogenase E2 component (dihydrolipoyl transacylase): Achl_1401, Achl_2903, Achl_3816.
  (S)-2-Methylbutanoyl-CoA => 2-Methylbut-2-enoyl-CoA. (S)-2-Methylbutanoyl-CoA + Acceptor <=> 2-Methylbut-2-enoyl-CoA + Reduced acceptor (R03172, EC 1.3.8.5). Catalysed by short-chain 2-methylacyl-CoA dehydrogenase: Achl_1405.
  2-Methylbut-2-enoyl-CoA => (2S,3S)-3-Hydroxy-2-methylbutanoyl-CoA. (2S,3S)-3-Hydroxy-2-methylbutanoyl-CoA <=> 2-Methylbut-2-enoyl-CoA + H2O (R04204, EC 4.2.1.17). Catalysed by enoyl-CoA hydratase: Achl_0633.
  2-Methylacetoacetyl-CoA => Propanoyl-CoA + Acetyl-CoA. Propanoyl-CoA + Acetyl-CoA <=> CoA + 2-Methylacetoacetyl-CoA (R00927, EC 2.3.1.16). Catalysed by acetyl-CoA acyltransferase: Achl_1648.
  Acetyl-CoA <=> Acetoacetyl-CoA. 2 Acetyl-CoA <=> CoA + Acetoacetyl-CoA (R00238, EC 2.3.1.16, 2.3.1.9). Catalysed by acetyl-CoA C-acetyltransferase: Achl_0646, Achl_1852, Achl_1891, Achl_2699; acetyl-CoA acyltransferase: Achl_1648.
  [Dihydrolipoyllysine-residue (2-methylpropanoyl)transferase] S-(2-methylpropanoyl)dihydrolipoyllysine => 2-Methylpropanoyl-CoA + Enzyme N6-(dihydrolipoyl)lysine. 2-Methylpropanoyl-CoA + Enzyme N6-(dihydrolipoyl)lysine <=> CoA + [Dihydrolipoyllysine-residue (2-methylpropanoyl)transferase] S-(2-methylpropanoyl)dihydrolipoyllysine (R02662, EC 2.3.1.168). Catalysed by 2-oxoisovalerate dehydrogenase E2 component (dihydrolipoyl transacylase): Achl_1401, Achl_2903, Achl_3816.
  2-Methylpropanoyl-CoA => 2-Methylprop-2-enoyl-CoA. 2-Methylpropanoyl-CoA + Acceptor <=> 2-Methylprop-2-enoyl-CoA + Reduced acceptor (R02661, EC 1.3.8.5). Catalysed by short-chain 2-methylacyl-CoA dehydrogenase: Achl_1405.
  2-Methylprop-2-enoyl-CoA => (S)-3-Hydroxyisobutyryl-CoA. 2-Methylprop-2-enoyl-CoA + H2O <=> (S)-3-Hydroxyisobutyryl-CoA (R04224, EC 4.2.1.17). Catalysed by enoyl-CoA hydratase: Achl_0633.
  (S)-3-Hydroxyisobutyrate <=> (S)-Methylmalonate semialdehyde. (S)-3-Hydroxyisobutyrate + NAD+ <=> (S)-Methylmalonate semialdehyde + NADH + H+ (R05066, EC 1.1.1.31). Catalysed by 3-hydroxyisobutyrate dehydrogenase: Achl_0096, Achl_0505, Achl_0632, Achl_3332.
  (S)-Methylmalonate semialdehyde => Methylmalonate. (S)-Methylmalonate semialdehyde + NAD+ + H2O <=> Methylmalonate + NADH + H+ (R03869, EC 1.2.1.3). Catalysed by aldehyde dehydrogenase (NAD+): Achl_3333.
  3-Methylcrotonyl-CoA <=> 3-Hydroxyisovaleryl-CoA. 3-Hydroxyisovaleryl-CoA <=> 3-Methylcrotonyl-CoA + H2O (R04137, EC 4.2.1.17). Catalysed by enoyl-CoA hydratase: Achl_0633.
  L-Valine <=> 3-Methyl-2-oxobutanoic acid. L-Valine + 2-Oxoglutarate <=> 3-Methyl-2-oxobutanoic acid + L-Glutamate (R01214, EC 2.6.1.42). Catalysed by branched-chain amino acid aminotransferase: Achl_2267.
  2-Methyl-3-oxopropanoate => Propanoyl-CoA. 2-Methyl-3-oxopropanoate + CoA + NAD+ <=> Propanoyl-CoA + CO2 + NADH + H+ (R00922, EC 1.2.1.27). Catalysed by malonate-semialdehyde dehydrogenase (acetylating) / methylmalonate-semialdehyde dehydrogenase: Achl_0630, Achl_0940.
  L-Isoleucine <=> (S)-3-Methyl-2-oxopentanoic acid. L-Isoleucine + 2-Oxoglutarate <=> (S)-3-Methyl-2-oxopentanoic acid + L-Glutamate (R02199, EC 2.6.1.42). Catalysed by branched-chain amino acid aminotransferase: Achl_2267.
  L-3-Aminoisobutanoate <=> (S)-Methylmalonate semialdehyde. L-3-Aminoisobutanoate + 2-Oxoglutarate <=> (S)-Methylmalonate semialdehyde + L-Glutamate (R04188, EC 2.6.1.22). Catalysed by 4-aminobutyrate aminotransferase / (S)-3-amino-2-methylpropionate transaminase / 5-aminovalerate transaminase: Achl_2798.

Other genes on the map:
  Achl_0649: 3-oxoacid CoA-transferase,
  Achl_1406: 3-oxoacid CoA-transferase,
  Achl_0647: 3-oxoacid CoA-transferase,
  Achl_1407: 3-oxoacid CoA-transferase,
